UDP-alpha-D-xylose biosynthesis in Candidatus Protofrankia californiensis

Class: Nucleotide-sugar biosynthesis. Proteins placed by automatic annotation (unreviewed entries).

Other members. Genes: UXS1 (FDG2_5743, A0A1C3PFF4)
